Glycine biosynthesis in Spiribacter salilacus

Class: Amino-acid biosynthesis. Proteins placed by automatic annotation (unreviewed entries).

Sub-pathway: glycine from L-serine
Step 1 of 1: glycine hydroxymethyltransferase (EC 2.1.2.1). Genes: glyA (GH984_04000, A0A6N7QQ82)
  (6R)-5,10-methylene-5,6,7,8-tetrahydrofolate + glycine + H2O = (6S)-5,6,7,8-tetrahydrofolate + L-serine [RHEA:15481]
